293424.5 (emmamglass/bacterialvaginosis_interactions): Methane metabolism
Organism: uncultured Gardnerella sp.
3 reactions and 3 genes.
The model file names no subsystems; reactions are grouped by the subsystem or pathway that their identifiers have in BiGG, VMH, KEGG or MetaCyc, so a group may be only a fragment of its pathway.
The model names genes by KEGG entries, such as gvg:HMPREF0421_20056. These are probably homologs, not this organism's own genes.

reaction | equation | compartment | EC | gene rule | PMID
rxn31335_c: Fructose-Bisphosphate Aldolase, Putative | Glyceraldehyde3-phosphate + Glycerone-phosphate ⇌ D-fructose-1,6-bisphosphate | cytosol | 4.1.2.13 | gvg:HMPREF0421_20056 | -
rxn15964_c: 5,10-methylenetetrahydromethanopterin:glycine hydroxymethyltransferase | H4MPT + L-Serine ⇌ 5,10-Methylenetetrahydromethanopterin + H2O + Glycine | cytosol | 2.1.2.-, 2.1.2.1 | emt:CPZ25_004365 | -
rxn33380_c: carbon-monoxide,water:ferredoxin oxidoreductase | Reducedferredoxin + CO2 + 3 H+ ⇌ CO + Oxidizedferredoxin + H2O | cytosol | 1.2.7.4 | cthm:CFE_0172 | -

Genes: gvg:HMPREF0421_20056, emt:CPZ25_004365, cthm:CFE_0172